MapMan bin: Protein biosynthesis > organelle machinery > plastidial ribosome > large ribosomal subunit proteome > component psRPL27
Species: Trochodendron aralioides
Database: MapMan bin assignment (PLAZA 5.0)
Identifier: 17.7.2.1.23
Parent bin: Protein biosynthesis > organelle machinery > plastidial ribosome > large ribosomal subunit proteome

Genes assigned to this bin (1):
- TAR374G0284
